AGORA2 Cutibacterium acnes ERR2221379: NAD metabolism
Organism: Cutibacterium acnes ERR2221379
13 reactions and 14 genes.

- ATP + NAD+ => ADP + H+ + NADP+ in the cytosol. NAD Kinase (EC 2.7.1.23), encoded by ERR2221379.contigs.RAST.CDS.1710. Rhea 18632; KEGG R00104; MetaNetX MNXR101882.
- dTTP + NAD+ => dTDP + H+ + NADP+ in the cytosol. NAD kinase (dTTP) (EC 2.7.1.23), encoded by ERR2221379.contigs.RAST.CDS.1710. MetaNetX MNXR94325.
- phosphate + N-Ribosylnicotinamide <=> H+ + Nicotinamide + alpha-D-Ribose 1-phosphate in the cytosol. Purine-Nucleoside Phosphorylase (EC 2.4.2.-, 2.4.2.1), encoded by ERR2221379.contigs.RAST.CDS.351. KEGG R02294; MetaNetX MNXR103048.
- H2O + Nicotinamide => Nicotinate + Ammonium in the cytosol. nicotinamidase (EC 3.5.1.19), encoded by ERR2221379.contigs.RAST.CDS.2134. MetaNetX MNXR83458.
- H+ + Nicotinate + 5-Phospho-alpha-D-ribose 1-diphosphate => Nicotinate D-ribonucleotide + Diphosphate in the cytosol. NAPRTase (EC 2.4.2.11), encoded by ERR2221379.contigs.RAST.CDS.307. MetaNetX MNXR101910.
- ATP + H+ + Nicotinate D-ribonucleotide => Deamino-NAD+ + Diphosphate in the cytosol. Nicotinate-Nucleotide Adenylyltransferase (EC 2.7.7.1, 2.7.7.18), encoded by ERR2221379.contigs.RAST.CDS.2285. Rhea 22863; KEGG R03005; MetaNetX MNXR101978.
- ATP + Deamino-NAD+ + Ammonium => AMP + H+ + NAD+ + Diphosphate in the cytosol. NAD synthase (nh3) (EC 6.3.1.5, 6.3.5.1), encoded by ERR2221379.contigs.RAST.CDS.742. Rhea 21191; KEGG R00189; MetaNetX MNXR101897.
- ATP + Deamino-NAD+ + L-glutamine + H2O => AMP + L-glutamate + H+ + NAD+ + Diphosphate in the cytosol. NAD Synthase (Glutamine-Hydrolysing) (EC 6.3.5.1), encoded by ERR2221379.contigs.RAST.CDS.742. Rhea 24387; KEGG R00257; MetaNetX MNXR97678.
- 5,6-Dimethylbenzimidazole + Nicotinate D-ribonucleotide => N1-(5-Phospho-alpha-D-ribosyl)-5,6-dimethylbenzimidazole + H+ + Nicotinate in the cytosol. Nicotinate-nucleotide dimethylbenzimidazole phosphoribosyltransferase (EC 2.4.2.21), encoded by ERR2221379.contigs.RAST.CDS.2175 or ERR2221379.contigs.RAST.CDS.1574. MetaNetX MNXR3837.
- H+ + Nicotinate + alpha-D-Ribose 1-phosphate <=> Nicotinate D-ribonucleoside + phosphate in the cytosol. nucleotide phosphatase (EC 2.4.2.1), encoded by ERR2221379.contigs.RAST.CDS.351. MetaNetX MNXR3856.
- H2O + Nicotinate D-ribonucleotide => Nicotinate D-ribonucleoside + phosphate in the cytosol. Nicotinate D-Ribonucleotide Phosphohydrolase (EC 3.1.3.-, 3.1.3.5), encoded by ERR2221379.contigs.RAST.CDS.931 or ERR2221379.contigs.RAST.CDS.930 or ERR2221379.contigs.RAST.CDS.932 or ERR2221379.contigs.RAST.CDS.929. Rhea 30938; KEGG R03346; MetaNetX MNXR102027.
- NAD+ + NADPH <=> NADH + NADP+ in the cytosol. NAD(P) transhydrogenase (B-specific) (EC 1.6.1.1), encoded by ERR2221379.contigs.RAST.CDS.207 or ERR2221379.contigs.RAST.CDS.206. MetaNetX MNXR3771.
- 2 H+ [extracellular space] + NADH [cytosol] + NADP+ [cytosol] => 2 H+ [cytosol] + NAD+ [cytosol] + NADPH [cytosol]. NAD(P) transhydrogenase (EC 1.6.1.1), encoded by ERR2221379.contigs.RAST.CDS.206 and ERR2221379.contigs.RAST.CDS.207. MetaNetX MNXR5035.